Protein glycosylation in Armillaria gallica

Class: Protein modification. Proteins placed by automatic annotation (unreviewed entries).

Member: UDP-N-acetylglucosamine--dolichyl-phosphate N-acetylglucosaminephosphotransferase (EC 2.7.8.15). Genes: ARMGADRAFT_1044490 (A0A2H3DVC5)
  a di-trans,poly-cis-dolichyl phosphate + UDP-N-acetyl-alpha-D-glucosamine = an N-acetyl-alpha-D-glucosaminyl-diphospho-di-trans,poly-cis-dolichol + UMP [RHEA:13289]
Member: dolichyl-phosphate-mannose--protein mannosyltransferase (EC 2.4.1.109). Genes: ARMGADRAFT_1165514 (A0A2H3DW01), ARMGADRAFT_1043685 (A0A2H3DW87)
  a di-trans,poly-cis-dolichyl beta-D-mannosyl phosphate + L-seryl-[protein] = 3-O-(alpha-D-mannosyl)-L-seryl-[protein] + a di-trans,poly-cis-dolichyl phosphate + H(+) [RHEA:17377]
  a di-trans,poly-cis-dolichyl beta-D-mannosyl phosphate + L-threonyl-[protein] = 3-O-(alpha-D-mannosyl)-L-threonyl-[protein] + a di-trans,poly-cis-dolichyl phosphate + H(+) [RHEA:53396]
Member: dolichyl-phosphate beta-D-mannosyltransferase (EC 2.4.1.83). Genes: ARMGADRAFT_916666 (A0A2H3E1H7)
  a di-trans,poly-cis-dolichyl phosphate + GDP-alpha-D-mannose = a di-trans,poly-cis-dolichyl beta-D-mannosyl phosphate + GDP [RHEA:21184]
Member: dolichyl-diphosphooligosaccharide--protein glycotransferase (EC 2.4.99.18). Genes: ARMGADRAFT_1011496 (A0A2H3E2Y1)
  a di-trans,poly-cis-dolichyl diphosphooligosaccharide + L-asparaginyl-[protein] = N(4)-(oligosaccharide-(1->4)-N-acetyl-beta-D-glucosaminyl-(1->4)-N-acetyl-beta-D-glucosaminyl)-L-asparaginyl-[protein] + a di-trans,poly-cis-dolichyl diphosphate + H(+) [RHEA:22980]
Member: GDP-Man:Man2GlcNAc2-PP-dolichol alpha-1,6-mannosyltransferase (EC 2.4.1.257); GDP-Man:Man1GlcNAc2-PP-dolichol alpha-1,3-mannosyltransferase (EC 2.4.1.132). Genes: ARMGADRAFT_1005359 (A0A2H3E339)
  an alpha-D-Man-(1->3)-beta-D-Man-(1->4)-beta-D-GlcNAc-(1->4)-alpha-D-GlcNAc-diphospho-di-trans,poly-cis-dolichol + GDP-alpha-D-mannose = an alpha-D-Man-(1->3)-[alpha-D-Man-(1->6)]-beta-D-Man-(1->4)-beta-D-GlcNAc-(1->4)-alpha-D-GlcNAc-diphospho-di-trans,poly-cis-dolichol + GDP + H(+) [RHEA:29519]
  a beta-D-Man-(1->4)-beta-D-GlcNAc-(1->4)-alpha-D-GlcNAc-diphospho-di-trans,poly-cis-dolichol + GDP-alpha-D-mannose = an alpha-D-Man-(1->3)-beta-D-Man-(1->4)-beta-D-GlcNAc-(1->4)-alpha-D-GlcNAc-diphospho-di-trans,poly-cis-dolichol + GDP + H(+) [RHEA:29515]
Member: GDP-Man:Man3GlcNAc2-PP-dolichol alpha-1,2-mannosyltransferase (EC 2.4.1.131). Genes: ARMGADRAFT_963398 (A0A2H3DXZ2)
  an alpha-D-Man-(1->3)-[alpha-D-Man-(1->6)]-beta-D-Man-(1->4)-beta-D-GlcNAc-(1->4)-alpha-D-GlcNAc-diphospho-di-trans,poly-cis-dolichol + 2 GDP-alpha-D-mannose = an alpha-D-Man-(1->2)-alpha-D-Man-(1->2)-alpha-D-Man-(1->3)-[alpha-D-Man-(1->6)]-beta-D-Man-(1->4)-beta-D-GlcNAc-(1->4)-alpha-D-GlcNAc-diphospho-di-trans,poly-cis-dolichol + 2 GDP + 2 H(+) [RHEA:29523]
Member: dolichyl-P-Man:Man5GlcNAc2-PP-dolichol alpha-1,3-mannosyltransferase (EC 2.4.1.258). Genes: ARMGADRAFT_988764 (A0A2H3DZ55)
  an alpha-D-Man-(1->2)-alpha-D-Man-(1->2)-alpha-D-Man-(1->3)-[alpha-D-Man-(1->6)]-beta-D-Man-(1->4)-beta-D-GlcNAc-(1->4)-alpha-D-GlcNAc-diphospho-di-trans,poly-cis-dolichol + a di-trans,poly-cis-dolichyl beta-D-mannosyl phosphate = an alpha-D-Man-(1->2)-alpha-D-Man-(1->2)-alpha-D-Man-(1->3)-[alpha-D-Man-(1->3)-alpha-D-Man-(1->6)]-beta-D-Man-(1->4)-beta-D-GlcNAc-(1->4)-alpha-D-GlcNAc-diphospho-di-trans,poly-cis-dolichol + a di-trans,poly-cis-dolichyl phosphate + H(+) [RHEA:29527]
Member: dolichyl-P-Man:Man7GlcNAc2-PP-dolichol alpha-1,6-mannosyltransferase (EC 2.4.1.260). Genes: ARMGADRAFT_912441 (A0A2H3ES83)
  an alpha-D-Man-(1->2)-alpha-D-Man-(1->2)-alpha-D-Man-(1->3)-[alpha-D-Man-(1->2)-alpha-D-Man-(1->3)-alpha-D-Man-(1->6)]-beta-D-Man-(1->4)-beta-D-GlcNAc-(1->4)-alpha-D-GlcNAc-diphospho-di-trans,poly-cis-dolichol + a di-trans,poly-cis-dolichyl beta-D-mannosyl phosphate = an alpha-D-Man-(1->2)-alpha-D-Man-(1->2)-alpha-D-Man-(1->3)-[alpha-D-Man-(1->2)-alpha-D-Man-(1->3)-[alpha-D-Man-(1->6)]-alpha-D-Man-(1->6)]-beta-D-Man-(1->4)-beta-D-GlcNAc-(1->4)-alpha-D-GlcNAc-diphospho-di-trans,poly-cis-dolichol + a di-trans,poly-cis-dolichyl phosphate + H(+) [RHEA:29535]
Member: dolichyl-P-Glc:Glc1Man9GlcNAc2-PP-dolichol alpha-1,3-glucosyltransferase (EC 2.4.1.265). Genes: ARMGADRAFT_1005866 (A0A2H3E523)
  an alpha-D-Glc-(1->3)-alpha-D-Man-(1->2)-alpha-D-Man-(1->2)-alpha-D-Man-(1->3)-[alpha-D-Man-(1->2)-alpha-D-Man-(1->3)-[alpha-D-Man-(1->2)-alpha-D-Man-(1->6)]-alpha-D-Man-(1->6)]-beta-D-Man-(1->4)-beta-D-GlcNAc-(1->4)-alpha-D-GlcNAc-diphospho-di-trans,poly-cis-dolichol + a di-trans,poly-cis-dolichyl beta-D-glucosyl phosphate = an alpha-D-Glc-(1->3)-alpha-D-Glc-(1->3)-alpha-D-Man-(1->2)-alpha-D-Man-(1->2)-alpha-D-Man-(1->3)-[alpha-D-Man-(1->2)-alpha-D-Man-(1->3)-[alpha-D-Man-(1->2)-alpha-D-Man-(1->6)]-alpha-D-Man-(1->6)]-beta-D-Man-(1->4)-beta-D-GlcNAc-(1->4)-alpha-D-GlcNAc-diphospho-di-trans,poly-cis-dolichol + a di-trans,poly-cis-dolichyl phosphate + H(+) [RHEA:31307]
Member: ditrans,polycis-polyprenyl diphosphate synthase [(2E,6E)-farnesyl diphosphate specific] (EC 2.5.1.87). Genes: ARMGADRAFT_984153 (A0A2H3EKW5)
  n isopentenyl diphosphate + (2E,6E)-farnesyl diphosphate = a di-trans,poly-cis-polyprenyl diphosphate + n diphosphate [RHEA:53008]
Member: dolichyl-phosphate-mannose--protein mannosyltransferase (EC 2.4.1.109). Genes: ARMGADRAFT_913475 (A0A2H3EPK7)
  a di-trans,poly-cis-dolichyl beta-D-mannosyl phosphate + L-threonyl-[protein] = 3-O-(alpha-D-mannosyl)-L-threonyl-[protein] + a di-trans,poly-cis-dolichyl phosphate + H(+) [RHEA:53396]
  a di-trans,poly-cis-dolichyl beta-D-mannosyl phosphate + L-seryl-[protein] = 3-O-(alpha-D-mannosyl)-L-seryl-[protein] + a di-trans,poly-cis-dolichyl phosphate + H(+) [RHEA:17377]
Other members. Genes: ARMGADRAFT_1037734 (A0A2H3CL40), ARMGADRAFT_1001113 (A0A2H3CNW1), ARMGADRAFT_1021230 (A0A2H3CUV5), ARMGADRAFT_92092 (A0A2H3DGZ0), ARMGADRAFT_927254 (A0A2H3DM58), ARMGADRAFT_1010440 (A0A2H3DNU8), ARMGADRAFT_1161052 (A0A2H3DZR2), ARMGADRAFT_1059545 (A0A2H3E6N6), ARMGADRAFT_1056851 (A0A2H3E8N3), ARMGADRAFT_36252 (A0A2H3E8V4), ARMGADRAFT_919444 (A0A2H3EEN6), ARMGADRAFT_1005585 (A0A2H3EH08), ARMGADRAFT_1058621 (A0A2H3EHU5), ARMGADRAFT_1007826 (A0A2H3EJ57), ARMGADRAFT_1005902 (A0A2H3EV96)
